L-histidine degradation into L-glutamate in Strix occidentalis caurina

Class: Amino-acid degradation. Proteins placed by automatic annotation (unreviewed entries).

Sub-pathway: N-formimidoyl-L-glutamate from L-histidine
Step 1 of 3: histidine ammonia-lyase (EC 4.3.1.3). Genes: ENSSOCG00000003271.1 (A0A8D0ERX1)
  L-histidine = trans-urocanate + NH4(+) [RHEA:21232]
Step 2 of 3: urocanate hydratase (EC 4.2.1.49). Genes: ENSSOCG00000016952.1 (A0A8D0FYT9)
  4-imidazolone-5-propanoate = trans-urocanate + H2O [RHEA:13101]
Step 3 of 3: imidazolonepropionase (EC 3.5.2.7). Genes: ENSSOCG00000003225.1 (A0A8D0ESZ7)
  4-imidazolone-5-propanoate + H2O = N-formimidoyl-L-glutamate [RHEA:23660]

Not placed at a step:
Other members. Genes: ENSSOCG00000007269.1 (A0A8D0F3F3)
